EMBL GEMs Actinomyces slackii ATCC 49928, a genome-scale metabolic model of Actinomyces slackii ATCC 49928: subsystems with one or two reactions
The model file names no subsystems; reactions are grouped by the subsystem or pathway that their identifiers have in BiGG, VMH, KEGG or MetaCyc, so a group may be only a fragment of its pathway.

Aromatic Acid Breakdown
1. HPA permease (3HOXPACt2pp)
   H+ [periplasm] + 3 Hydroxyphenylacetic acid [periplasm] => H+ [cytosol] + 3 Hydroxyphenylacetic acid [cytosol]
   Genes: WP_084501168.1
2. HPA monooxygenase (3HPAOX), EC 1.14.14.9
   H+ + Nicotinamide adenine dinucleotide - reduced + O2 + 3 Hydroxyphenylacetic acid => H2O + Nicotinamide adenine dinucleotide + 3-4-Dihydroxyphenylacetate  (cytosol)
   Genes: WP_034514758.1 and WP_034514772.1

Aminosugars metabolism
1. Phosphoacetylglucosamine mutase (ACGAMPM), EC 5.4.2.3
   N-Acetyl-D-glucosamine 6-phosphate <=> N-Acetyl-D-glucosamine 1-phosphate  (cytosol)
   Genes: WP_026428047.1

IMP Biosynthesis
1. Phosphoribosylaminoimidazole carboxylase (AIRCr), EC 4.1.1.21
   5-amino-1-(5-phospho-D-ribosyl)imidazole + CO2 <=> 5-amino-1-(5-phospho-D-ribosyl)imidazole-4-carboxylate + H+  (cytosol)
   Genes: WP_026426489.1 and WP_026426490.1

TCA cycle
1. Pyruvate dehydrogenase (dihydrolipoamide dehydrogenase) reversible (PDHcr), EC 1.8.1.4
   Nicotinamide adenine dinucleotide + Dihydrolipoamide => H+ + Nicotinamide adenine dinucleotide - reduced + Lipoamide  (cytosol)
   Genes: WP_026427520.1 or WP_026427738.1 or (WP_084500697.1 and WP_084501164.1)
2. Oxoglutarate dehydrogenase (lipoamide) (AKGDa), EC 1.2.4.2
   2-Oxoglutarate + H+ + Lipoamide <=> CO2 + S Succinyldihydrolipoamide  (cytosol)

Glycerolipid metabolism
1. Alcohol dehydrogenase  glycerol  NADP (ALCD19y), EC 1.1.1.72
   D-Glyceraldehyde + H+ + Nicotinamide adenine dinucleotide phosphate - reduced => Glycerol + Nicotinamide adenine dinucleotide phosphate  (cytosol)
   Genes: WP_026426859.1 or WP_026427756.1
2. Dihydroxyacetone kinase (DHAK), EC 2.7.1.29
   ATP + Dihydroxyacetone => ADP + Dihydroxyacetone phosphate + H+  (cytosol)
   Genes: WP_026427244.1

Redox Metabolism
1. Aldehyde dehydrogenase  formaldehyde  NAD (ALDD1), EC 1.2.1.46
   Formaldehyde + H2O + Nicotinamide adenine dinucleotide => Formate + 2 H+ + Nicotinamide adenine dinucleotide - reduced  (cytosol)
   Genes: WP_051281014.1
2. CYTBD2
   2 H+ [cytosol] + Menaquinol 8 [cytosol] + 0.5 O2 [cytosol] => H2O [cytosol] + Menaquinone 8 [cytosol] + 2 H+ [extracellular space]
   Genes: WP_026427615.1 and WP_026427616.1 and WP_026427617.1 and WP_084501004.1

Purine metabolism
1. Allantoin transport in via proton symport (ALLTNt2r)
   Allantoin [extracellular space] + H+ [extracellular space] <=> Allantoin [cytosol] + H+ [cytosol]
   Genes: WP_026426906.1
2. Nucleoside diphosphate kinase  ATPIDP (NDPK9), EC 2.7.4.6
   ATP + IDP => ADP + ITP  (cytosol)
   Genes: WP_026427939.1

Ubiquinone Biosynthesis
1. S-adenosylmethione:2-demthylmenaquinone methyltransferase (menaquinone 8) (AMMQT8)
   2-Demethylmenaquinone 8 + S-Adenosyl-L-methionine + H+ => S-Adenosyl-L-homocysteine + Menaquinol 8  (cytosol)
   Genes: WP_026426455.1

beta-Alanine metabolism
1. B alanine pyruvate aminotransferase (APATr), EC 2.6.1.18
   Beta-Alanine + Pyruvate <=> L-Alanine + Malonate semialdehyde  (cytosol)

Starch and sucrose metabolism
1. Beta-glucosidase (BGLA), EC 3.2.1.74
   H2O + Cellobiose => 2 D-Glucose  (cytosol)
   Genes: WP_051280986.1
2. Alpha glucosidase (MALT), EC 3.2.1.20
   H2O + Maltose => 2 D-Glucose  (cytosol)
   Genes: WP_026427339.1 or WP_051280933.1

Aromatic Compound degradation
1. Benzoylsuccinyl-CoA thiolase (BSCT)
   Coenzyme A + 4 H+ + O-Succinylbenzoyl-CoA <=> Succinyl-CoA + Benzoyl-CoA  (cytosol)
2. Succinyl:benzoate CoA transferase (SUCBZT1)
   4 H+ + Succinyl-CoA + Benzoate <=> Succinate + Benzoyl-CoA  (cytosol)

Nitrogen metabolism
1. Carbamate kinase (CBMKr), EC 2.7.2.2
   ATP + CO2 + Ammonium <=> ADP + Carbamoyl phosphate + 2 H+  (cytosol)
   Genes: WP_034515245.1
2. GLYCL 2 (GLYCL_2), EC 2.1.2.10
   CO2 + 5,10-Methylenetetrahydrofolate + Nicotinamide adenine dinucleotide - reduced + Ammonium => Glycine + Nicotinamide adenine dinucleotide + 5,6,7,8-Tetrahydrofolate  (cytosol)
   Genes: WP_026426772.1

Glycerolipid Synthesis
1. CDAPPA HP (CDAPPA_HP), EC 3.6.1.26
   H2O + CDP-Diacylglycerol Hp specific => CMP + 2 H+ + Phosphatidic acid Hp specific  (cytosol)
2. DASYN HP (DASYN_HP), EC 2.7.7.41
   CTP + H+ + Phosphatidic acid Hp specific <=> Diphosphate + CDP-Diacylglycerol Hp specific  (cytosol)
   Genes: WP_026427353.1

UTP/CTP de novo Synthesis
1. DHORD3, EC 1.3.3.1
   (S)-Dihydroorotate + Menaquinone 6 <=> Orotate + Menaquinol 6  (cytosol)
   Genes: WP_026427564.1

Riboflavin metabolism
1. GTP cyclohydrolase II (GTPCII)
   GTP + 3 H2O => Formate + 2 H+ + Diphosphate + 2 5 Diamino 6 hydroxy 4 5 phosphoribosylamino pyrimidine  (cytosol)
   Genes: WP_051281056.1
2. Diaminohydroxyphosphoribosylaminopyrimidine deaminase (DHPPDA)
   H+ + H2O + 2 5 Diamino 6 hydroxy 4 5 phosphoribosylamino pyrimidine => 5-Amino-6-(5'-phosphoribosylamino)uracil + Ammonium  (cytosol)
   Genes: WP_051281055.1

Valine, leucine and isoleucine degradation
1. 3-hydroxyacyl-CoA dehydratase (3-hydroxyisobutyryl-CoA) (mitochondria) (ECOAH12), EC 4.2.1.17
   H2O + 2-Methylprop-2-enoyl-CoA => (S)-3-Hydroxyisobutyryl-CoA  (cytosol)

Fatty Acid Degradation
1. Fatty acid  CoA ligase  tetradecanoate (FACOAL140)
   ATP + Coenzyme A + Tetradecanoate (n-C14:0) => AMP + Diphosphate + Tetradecanoyl-CoA (n-C14:0CoA)  (cytosol)
   Genes: WP_084500593.1 or WP_084500612.1

Fatty Acid Metabolism
1. FAS200
   3 H+ + Malonyl-CoA + 2 Nicotinamide adenine dinucleotide phosphate - reduced + Octadecanoate (n-C18:0) => CO2 + Coenzyme A + H2O + 2 Nicotinamide adenine dinucleotide phosphate + Arachidic acid  (cytosol)

Fatty acid synthesis
1. Fatty acid biosynthesis (n-C14:0) (FASC140ACP)
   Dodecanoyl-ACP (n-C12:0ACP) + 3 H+ + Malonyl-[acyl-carrier protein] + 2 Nicotinamide adenine dinucleotide phosphate - reduced => Acyl carrier protein + CO2 + H2O + Myristoyl-ACP (n-C14:0ACP) + 2 Nicotinamide adenine dinucleotide phosphate  (cytosol)
2. Fatty acid biosynthesis (n-C20:0) (FASC200ACP)
   3 H+ + Malonyl-[acyl-carrier protein] + 2 Nicotinamide adenine dinucleotide phosphate - reduced + Octadecanoyl-ACP (n-C18:0ACP) => Acyl carrier protein + CO2 + H2O + 2 Nicotinamide adenine dinucleotide phosphate + Eicosanoyl-ACP (n-C20:0)  (cytosol)

Fructose and mannose metabolism
1. D Fructose 1 phosphate D glyceraldehyde 3 phosphate lyase (FBA2), EC 4.1.2.13
   D-Fructose 1-phosphate <=> Dihydroxyacetone phosphate + D-Glyceraldehyde  (cytosol)
   Genes: WP_026427830.1

Phosphate and sulfur
1. FmnRD dependent monooxygenase  methanesulfonate (FDMO_1)
   Methanesulfonate + O2 + Flavin mononucleotide reduced => Formaldehyde + FMN + H+ + H2O + Sulfite  (cytosol)

Energy Metabolism
1. Quinon:iron(III) oxidoreductase (FERIRDe)
   2 Fe3+ [extracellular space] + Ubiquinol [cytosol] => 2 Fe2+ [extracellular space] + 2 H+ [extracellular space] + Ubiquinone [cytosol]

Membrane bioenergetics
1. FMN reductase  NADPH dependent (FMNRy)
   FMN + H+ + Nicotinamide adenine dinucleotide phosphate - reduced => Nicotinamide adenine dinucleotide phosphate + Flavin mononucleotide reduced  (cytosol)
   Genes: WP_051281142.1

Glycine, serine and threonine metabolism
1. Glycine-cleavage complex (GCCa), EC 1.4.4.2
   Glycine + H+ + Lipoylprotein => CO2 + S Aminomethyldihydrolipoylprotein  (cytosol)
   Genes: WP_026426773.1

One carbon pool by folate
1. Glycine cleavage complex (GCCb), EC 2.1.2.10
   5,6,7,8-Tetrahydrofolate + S Aminomethyldihydrolipoylprotein => 5,10-Methylenetetrahydrofolate + Ammonium + Dihydrolipolprotein  (cytosol)
   Genes: WP_026426772.1 or (WP_026426771.1 and WP_026426772.1)

Glucan Metabolism
1. Glucan hydrolysis by beta-1,4- and beta-1,3 glucosidase (GLS)
   3 H2O + Beta-1,3/1,4-glucan (Barley, n=4, Glc beta1->3,4 Glc) => 4 D-Glucose  (cytosol)
   Genes: WP_051280986.1
2. Glucan hydrolysis by beta-1,4- and beta-1,3 glucosidase (GLS2)
   5 H2O + Beta-1,3/1,4-glucan (Barley, n=6, Glc beta1->3,4 Glc) => 6 D-Glucose  (cytosol)
   Genes: WP_051280986.1

Glyoxylate Metabolism
1. Glycerate kinase (GLYCK), EC 2.7.1.31
   ATP + (R)-Glycerate => 3-Phospho-D-glycerate + ADP + H+  (cytosol)
   Genes: WP_026427560.1 or WP_034514978.1

Butanoate metabolism
1. HCO3 equilibration reaction (HCO3E), EC 4.2.1.1
   CO2 + H2O <=> H+ + Bicarbonate  (cytosol)
   Genes: WP_084500665.1 (can also be spontaneous)

Glycine, serine, alanine, and threonine metabolism
1. HSDx, EC 1.1.1.3
   L-Homoserine + Nicotinamide adenine dinucleotide <=> L-Aspartate 4-semialdehyde + H+ + Nicotinamide adenine dinucleotide - reduced  (cytosol)
   Genes: WP_034514949.1

Laminarine Metabolism
1. Laminaribiase (LMN2)
   H2O + Laminaribiose => 2 D-Glucose  (cytosol)
   Genes: WP_051280986.1

Inositol phosphate metabolism
1. Myo Inositol 1 phosphate synthase (MI1PS), EC 5.5.1.4
   D-Glucose 6-phosphate => 1D-myo-Inositol 1-phosphate  (cytosol)
   Genes: WP_034515340.1

Inositol Metabolism
1. Methylmalonate-semialdehyde dehydrogenase (malonic semialdehyde) (MMSAD3), EC 1.2.1.27
   Coenzyme A + Malonate semialdehyde + Nicotinamide adenine dinucleotide => Acetyl-CoA + CO2 + Nicotinamide adenine dinucleotide - reduced  (cytosol)
   Genes: WP_026426876.1

Sugar Metabolism
1. MOTS
   Maltoheptaose => Maltooligosyltrehalose  (cytosol)
   Genes: WP_084500970.1
2. MOTH
   H2O + Maltooligosyltrehalose => Maltopentaose + Trehalose  (cytosol)
   Genes: WP_084500972.1

Nicotinate and nicotinamide metabolism
1. NAPRTase (NAPRT), EC 2.4.2.11
   H+ + Nicotinate + 5-Phospho-alpha-D-ribose 1-diphosphate => Nicotinate D-ribonucleotide + Diphosphate  (cytosol)
   Genes: WP_051281261.1

Other
1. Ammomnium proton dissociation (NH3c)
   H+ + Ammonia <=> Ammonium  (cytosol)
   Genes: none (spontaneous)

Biomass and maintenance functions
1. Nucleoside-triphosphatase (ATP) (NTP1), EC 3.6.4.9
   ATP + H2O => ADP + H+ + Phosphate  (cytosol)
   Genes: WP_026426574.1 or WP_026427794.1 or WP_084501129.1
2. ATP maintenance requirement (ATPM), EC 3.6.1.15, 3.6.1.3, 3.6.1.5
   ATP + H2O => ADP + H+ + Phosphate  (cytosol)
   Genes: none (spontaneous)

Nitrite metabolism
1. NTRARz
   Nitrate + Reduced thioredoxin => H2O + Nitrite + Oxidized thioredoxin  (cytosol)
   Genes: WP_026426410.1

Sulfur metabolism
1. PAPSSH, EC 3.6.2.2
   H2O + 3'-Phosphoadenylyl sulfate => 2 H+ + Adenosine 3',5'-bisphosphate + Sulfate  (cytosol)

Gluconeogenesis
1. Pyruvate dehydrogenase (lipoamide) (PDHa), EC 1.2.4.1
   H+ + Pyruvate + Lipoamide => CO2 + S-Acetyldihydrolipoamide  (cytosol)
   Genes: WP_026427738.1
2. Pyruvate dehydrogenase (dihydrolipoamide) reversible (PDHbr), EC 2.3.1.12
   Coenzyme A + S-Acetyldihydrolipoamide <=> Acetyl-CoA + Dihydrolipoamide  (cytosol)

Respiration
1. Polyphosphate kinase (PPK2r)
   ATP + Diphosphate => ADP + Inorganic triphosphate  (cytosol)
   Genes: WP_026428099.1 or WP_084501115.1
2. Polyphosphate kinase (PPKr)
   ATP + Phosphate => ADP + Diphosphate  (cytosol)
   Genes: WP_084501115.1

CoA Biosynthesis
1. 4'-Phosphopantothenate:L-cysteine ligase (PPNCL3), EC 6.3.2.5
   D-4'-Phosphopantothenate + ATP + L-Cysteine => N-((R)-4-Phosphopantothenoyl)-L-cysteine + AMP + H+ + Diphosphate  (cytosol)
   Genes: WP_034515200.1

Vitamin B6 metabolism
1. Pyridoxine oxidase (PYDXNO), EC 1.4.3.5
   O2 + Pyridoxine => Hydrogen peroxide + Pyridoxal  (cytosol)

Raffinose Metabolism
1. Raffinose hydrolyzing enzyme (RAFH), EC 3.2.1.26
   H2O + Raffinose => D-Fructose + Melibiose  (cytosol)
   Genes: WP_026427413.1 or WP_084500852.1

Alternate Carbon source
1. Raffinose hydrolase (RAFHpp), EC 3.2.1.26
   H2O + Raffinose => D-Fructose + Melibiose  (periplasm)
   Genes: WP_084500852.1

Pentose and glucuronate interconversions
1. RBK Dr (RBK_Dr), EC 2.7.1.16, 2.7.1.47
   ATP + D-Ribulose => ADP + H+ + D-Ribulose 5-phosphate  (cytosol)
   Genes: WP_026427241.1 or WP_026427243.1

Nucleotides
1. Sulfate adenylyltransferase (SADT), EC 2.7.7.4
   ATP + H+ + Sulfate => Adenosine 5'-phosphosulfate + Diphosphate  (cytosol)
   Genes: WP_026427952.1 and WP_084501127.1

Cofactor Metabolism
1. SHCHCS
   Isochorismate + Succinic semialdehyde => 2-Succinyl-6-hydroxy-2,4-cyclohexadiene-1-carboxylate + Pyruvate  (cytosol)
   Genes: WP_034514708.1
2. SHCHF2
   Fe2+ + Sirohydrochlorin 2 => 2 H+ + Siroheme  (cytosol)
   Genes: WP_084500650.1

Amino acids and related molecules
1. O succinylhomoserine lyase  methanethiol (SHSL3), EC 4.2.99.9
   O-Succinyl-L-homoserine + Methanethiol => H+ + L-Methionine + Succinate  (cytosol)
   Genes: WP_051281492.1

Alanine, aspartate and glutamate metabolism
1. Serine-pyruvate aminotransferase (SPTc), EC 2.6.1.51
   Pyruvate + L-Serine <=> L-Alanine + Hydroxypyruvate  (cytosol)

Oxidoreduction of electron transfer metabolites
1. Succinyl-coA reductase (NADPH) (SSCOARy), EC 1.2.1.76
   H+ + Nicotinamide adenine dinucleotide phosphate - reduced + Succinyl-CoA <=> Coenzyme A + Nicotinamide adenine dinucleotide phosphate + Succinic semialdehyde  (cytosol)
   Genes: WP_084501103.1

FUM transport
1. Succinate:fumarate antiporter (SUCFUMt)
   Succinate [cytosol] + Fumarate [extracellular space] <=> Fumarate [cytosol] + Succinate [extracellular space]
   Genes: WP_034514663.1

Lipopolysaccharide biosynthesis
1. DTDP-4-dehydrorhamnose reductase (TDPDRRr), EC 1.1.1.133
   DTDP-L-rhamnose + Nicotinamide adenine dinucleotide phosphate <=> DTDP-4-dehydro-6-deoxy-L-mannose + H+ + Nicotinamide adenine dinucleotide phosphate - reduced  (cytosol)
   Genes: WP_026426521.1

Cofactor and Prosthetic Group Metabolism
1. Hydrogen peroxide reductase (thioredoxin) (THIORDXi), EC 1.11.1.16
   Hydrogen peroxide + Reduced thioredoxin => 2 H2O + Oxidized thioredoxin  (cytosol)
   Genes: WP_026426738.1 and WP_026427130.1

Thiamine metabolism
1. Thiaminase (TMN), EC 3.5.99.2
   H2O + Thiamin => 4-Amino-5-hydroxymethyl-2-methylpyrimidine + 4-Methyl-5-(2-hydroxyethyl)-thiazole + H+  (cytosol)

Tryptophan metabolism
1. Tryptophan transaminase (TRPTA), EC 2.6.1.27
   2-Oxoglutarate + L-Tryptophan <=> L-Glutamate + Indolepyruvate  (cytosol)
   Genes: WP_026426253.1 or WP_026427157.1

Aminosugar metabolism
1. UDP-N-acetyl-D-glucosamine 2-epimerase (Hydrolysis) (UAG2EMA), EC 5.1.3.7
   H2O + UDP-N-acetyl-D-glucosamine => N-Acetyl-D-mannosamine + H+ + UDP  (cytosol)
   Genes: WP_026426502.1

Xylan Metabolism
1. Exo-xylosidase (XYLOS2)
   2 H2O + Xylotriose <=> 3 D-Xylose  (cytosol)
   Genes: WP_051280986.1
2. Exo-xylosidase (XYLOS3)
   H2O + Xylobiose <=> 2 D-Xylose  (cytosol)
   Genes: WP_051280986.1